Organism: Paraburkholderia atlantica. Proteins placed by automatic annotation (unreviewed entries).

Sub-pathway: L-homocysteine from S-adenosyl-L-homocysteine
Step 1 of 1: adenosylhomocysteinase (EC 3.13.2.1). Genes: ahcY (HDG40_006228, D5W6A0)
  S-adenosyl-L-homocysteine + H2O = L-homocysteine + adenosine [RHEA:21708]

Pathway: L-homocysteine biosynthesis (amino-acid biosynthesis) in Paraburkholderia atlantica.
